D-myo-inositol (1,4,5)-trisphosphate biosynthesis

Organism: Miscanthus sinensis
Source: MsinensisCyc enzyme list, placed on PMN pathways by enzyme name (computationally predicted pathway/genome database)

Steps:
1. a CDP-diacylglycerol + myo-inositol => a 1-phosphatidyl-1D-myo-inositol + CMP + H+ (EC 2.7.8.11; 2.7.8.11-RXN)
   enzyme: phosphatidylinositol synthase, encoded by Misin18G222400, Misin12G065000, Misin19G217100, Misin11G059800
2. a 1-phosphatidyl-1D-myo-inositol + ATP => a 1-phosphatidyl-1D-myo-inositol 4-phosphate + ADP + H+ (EC 2.7.1.67; 1-PHOSPHATIDYLINOSITOL-KINASE-RXN)
   enzyme: phosphatidylinositol 4-kinase, encoded by Misin18G152400, Misin11G256900, MisinT238000, MisinT310900, Misin06G108000, Misin02G095700, Misin08G123600, Misin07G215800, MisinT381400, Misin02G095800, Misin19G124900, Misin04G217600, Misin01G107400, Misin19G141200, Misin03G193300, Misin03G066000, Misin10G086300, Misin13G196200, Misin18G152500, Misin17G263500, Misin09G110600, Misin18G136700, Misin16G254400
3. a 1-phosphatidyl-1D-myo-inositol 4-phosphate + ATP => a 1-phosphatidyl-1D-myo-inositol 4,5-bisphosphate + ADP + H+ (EC 2.7.1.68; 2.7.1.68-RXN)
   enzyme: phosphatidylinositol 4 phosphate 5 kinase, encoded by Misin18G282900, Misin02G355300, Misin02G100100, MisinT415800, MisinT422300, Misin08G209400, Misin02G102100, Misin15G026500, MisinT109700, Misin02G269200, Misin02G170100, Misin02G355200, Misin01G112700, Misin19G279300, Misin01G346500, Misin01G346600, Misin04G274600, Misin01G186400, Misin01G276900, Misin04G382300, Misin01G115600, MisinT548700, Misin02G399500, Misin02G355100, Misin14G013600, Misin03G254800, Misin03G208300, MisinT239500, MisinT417800
4. a 1-phosphatidyl-1D-myo-inositol 5-phosphate + ATP => a 1-phosphatidyl-1D-myo-inositol 4,5-bisphosphate + ADP + H+ (EC 2.7.1.149; 2.7.1.149-RXN)
   no enzyme is linked to this step in the database
5. a 1-phosphatidyl-1D-myo-inositol 4,5-bisphosphate + H2O => a 1,2-diacyl-sn-glycerol + D-myo-inositol (1,4,5)-trisphosphate + H+ (EC 3.1.4.11; 3.1.4.11-RXN)
   enzyme: 1-phosphatidylinositol-4,5-bisphosphate phosphodiesterase, encoded by Misin02G381400, MisinT054900, MisinT103100, Misin04G408300, Misin04G409200, Misin10G010000, Misin14G001900, Misin14G086900, Misin14G001800, Misin14G002300, Misin17G030600, Misin06G102300, Misin16G039600, Misin16G039700
   follows step 3

Genes (70): Misin18G222400, Misin12G065000, Misin19G217100, Misin11G059800, Misin18G152400, Misin11G256900, MisinT238000, MisinT310900, Misin06G108000, Misin02G095700, Misin08G123600, Misin07G215800, MisinT381400, Misin02G095800, Misin19G124900, Misin04G217600, Misin01G107400, Misin19G141200, Misin03G193300, Misin03G066000, Misin10G086300, Misin13G196200, Misin18G152500, Misin17G263500, Misin09G110600, Misin18G136700, Misin16G254400, Misin18G282900, Misin02G355300, Misin02G100100, MisinT415800, MisinT422300, Misin08G209400, Misin02G102100, Misin15G026500, MisinT109700, Misin02G269200, Misin02G170100, Misin02G355200, Misin01G112700, Misin19G279300, Misin01G346500, Misin01G346600, Misin04G274600, Misin01G186400, Misin01G276900, Misin04G382300, Misin01G115600, MisinT548700, Misin02G399500, Misin02G355100, Misin14G013600, Misin03G254800, Misin03G208300, MisinT239500, MisinT417800, Misin02G381400, MisinT054900, MisinT103100, Misin04G408300, Misin04G409200, Misin10G010000, Misin14G001900, Misin14G086900, Misin14G001800, Misin14G002300, Misin17G030600, Misin06G102300, Misin16G039600, Misin16G039700

Identifier: PWY-6351
Synonyms: IP3 biosynthesis
Pathway class: Cyclitol Biosynthesis
Linked pathways: D-myo-inositol (1,4,5)-trisphosphate -> D-myo-inositol (1,3,4)-trisphosphate biosynthesis; myo-inositol -> myo-inositol biosynthesis
Evidence in the reference record: computational

Summary (from the reference record of this pathway):
General Background myo-Inositol-containing phospholipids play an important role in the control of cellular functions within eukaryotic cells, being part of the intracellular signal transductions pathways from various regulators, including hormones, neurotransmitters, growth factors, and serum [PMID 164246]. When these regulators interact with their receptors in cell membranes, they induce the hydrolysis of certain phosphoinositides to produce second messenger molecules. A particularly important reaction is the cleavage of 1-phosphatidyl-1D-myo-inositol 4,5-bisphosphate, which produces two important secondary messaengers. One of the cleavage products, D-myo-inositol (1,4,5)-trisphosphate, mobilizes Ca2+ ions from intracellular vesicular stores [PMID 6605482, 6146314] while the other product, 1,2-diacyl-sn-glycerol, activates protein kinase C [PMID 438153, 6232463], resulting in a variety of biochemical and pharmacological responses. The second messengers derived from inositol phospholipids are crucial for initiation of cellular activation, proliferation, differentiation and apoptosis. Variability in the sensitivity of individual receptors to D-myo-inositol (1,4,5)-trisphosphate is a key factor that determines whether transient fluxes of Ca2+ release are destined to remain a localized phenomenon, or instead are recruited to produce calcium waves that sweep across the cell. About This Pathway Phosphatidylinositol is synthesized from CDP-diacylglycerol and myo-inositol by phosphatidylinositol synthase. This compound can be phosphorylated by several kinases. In this pathway, it is converted by phosphatidylinositol 4-kinase enzymes to phosphatidylinositol 4-phosphate, which is phosphorylated again by phosphatidylinositol-4-phosphate 5-kinases to form phosphatidylinositol 4,5-bisphosphate. Even though it has been shown that phosphatidylinositol 4,5-bisphosphate is also synthesized from phosphatidylinositol 5-phosphate [PMID 9367159], it is generally accepted that the majority of the phosphatidylinositol 4,5-bisphosphate in mammalian cells comes from phosphatidylinositol 4-phosphate phosphorylation [PMID 12897244]. The last step in this pathway, which is the most important, is catalyzed by phospholipase C enzymes. These enzymes, acting in response to receptor activation, cleave phosphatidylinositol-4,5-bisphosphate to 1,2-diacylglycerol (DAG) and D-myo-inositol (1,4,5)-trisphosphate (IP3). This signal transduction pathway is common to all eukaryotes, and these enzymes are found from yeast to mammals [PMID 4301226]. However, while yeast only have one or two isoform for each enzyme, mammals have very many isoforms (not all of which are presented here) that are expressed in different tissues and under different circumstances. The presence of so many isoforms enables the transducton of multiple signals without interference in complex networks of signaling cascades that are not yet well understood [PMID 18341203]. For example, humans have at least four isoforms of phosphatidylinositol 4-kinase, four isoforms of phosphatidylinositol-4-phosphate 5-kinase, and eleven isoforms of phospholipase C enzymes that belong to at least six distinct classes [PMID 11395409, 12117804, 17895620].
